EMBL GEMs Leucobacter komagatae VKM ST2845: Methylglyoxal Metabolism
Organism: Leucobacter komagatae VKM ST2845
4 reactions and 6 genes.
The model file names no subsystems; reactions are grouped by the subsystem or pathway that their identifiers have in BiGG, VMH, KEGG or MetaCyc, so a group may be only a fragment of its pathway.

reaction | equation | compartment | EC | gene rule | PMID
GLYOX: Hydroxyacylglutathione hydrolase | H2O + (R)-S-Lactoylglutathione → Reduced glutathione + H+ + D-Lactate | cytosol | 3.1.2.6 | WP_042543471.1 | -
LCARR: Lacaldehyde reductase (R-propane-1,2-diol forming) | H+ + D-Lactaldehyde + NADH ⇌ (R)-Propane-1,2-diol + NAD+ | cytosol | 1.1.1.77 | WP_042545161.1 | -
MGSA: Methylglyoxal synthase | Dihydroxyacetone phosphate → Methylglyoxal + Phosphate | cytosol | 4.2.3.3 | WP_042544250.1 (can also be spontaneous) | -
ALR2: Aldose reductase (methylglyoxal) | H+ + Methylglyoxal + NADPH → Acetol + NADP+ | cytosol | 1.1.1.- | WP_042542472.1 or WP_042543038.1 or WP_042543330.1 | -

Genes: WP_042542472.1, WP_042543038.1, WP_042543330.1, WP_042543471.1, WP_042545161.1, WP_042544250.1